XMP biosynthesis via de novo pathway in Erwinia billingiae Eb661

Class: Purine metabolism. Proteins placed by automatic annotation (unreviewed entries).

Sub-pathway: XMP from IMP
Step 1 of 1: IMP dehydrogenase (EC 1.1.1.205). Genes: imdH (EbC_33670, D8MVP1)
  IMP + NAD(+) + H2O = XMP + NADH + H(+) [RHEA:11708]
